MapMan bin: Protein biosynthesis > organelle machinery > plastidial ribosome > plastidial ribosome-associated proteins > ribosome biogenesis factor (CGL20)
Species: Utricularia gibba
Database: MapMan bin assignment (PLAZA 5.0)
Identifier: 17.7.2.3.5
Parent bin: Protein biosynthesis > organelle machinery > plastidial ribosome > plastidial ribosome-associated proteins

Genes assigned to this bin (1):
- unitig_22.g5469
